Organism: Paracoccus denitrificans PD1222. Proteins placed by automatic annotation (unreviewed entries).

Member: UDP-glucose 4-epimerase (EC 5.1.3.2). Genes: Pden_2296 (A1B4E3)
  UDP-alpha-D-glucose = UDP-alpha-D-galactose [RHEA:22168]

Pathway: galactose metabolism (carbohydrate metabolism) in Paracoccus denitrificans PD1222.
